# D-Amino acid metabolism - Pimelobacter simplex
KEGG pathway psim00470
Organism: Pimelobacter simplex (Prokaryotes > Bacteria > Actinomycetota > Pimelobacter)
Genes are placed on KEGG's reference pathway by orthology. The organism may not use every step.
Class: Metabolism > Metabolism of other amino acids

Reactions:
2,5-Dioxopentanoate => 2-Oxoglutarate. 2,5-Dioxopentanoate + NADP+ + H2O <=> 2-Oxoglutarate + NADPH + H+ (R00264, EC 1.2.1.26). Catalysed by 2,5-dioxopentanoate dehydrogenase: KR76_03115.
D-Arginine => 5-Guanidino-2-oxopentanoate. D-Arginine + Acceptor + H2O <=> 5-Guanidino-2-oxopentanoate + Ammonia + Reduced acceptor (R11018, EC 1.4.99.6). Catalysed by D-arginine dehydrogenase: KR76_17635.
L-Alanine <=> D-Alanine (R00401, EC 5.1.1.1). Catalysed by alanine racemase: KR76_06650.
D-Alanine => D-Alanyl-D-alanine. ATP + 2 D-Alanine <=> ADP + Orthophosphate + D-Alanyl-D-alanine (R01150, EC 6.3.2.4). Catalysed by D-alanine-D-alanine ligase: KR76_18415.
L-Aspartate <=> D-Aspartate (R00491, EC 5.1.1.13). Catalysed by aspartate racemase: KR76_22135.
D-Glutamine => D-Glutamate. D-Glutamine + H2O <=> D-Glutamate + Ammonia (R01579, EC 3.5.1.2). Catalysed by phosphoribosylformylglycinamidine synthase subunit PurQ / glutaminase: KR76_23380.
D-Glutamate => UDP-N-acetylmuramoyl-L-alanyl-D-glutamate. ATP + UDP-N-acetylmuramoyl-L-alanine + D-Glutamate <=> ADP + Orthophosphate + UDP-N-acetylmuramoyl-L-alanyl-D-glutamate (R02783, EC 6.3.2.9). Catalysed by UDP-N-acetylmuramoylalanine--D-glutamate ligase: KR76_11345.
N-Acetyl-D-glutamate <=> N-Acetyl-L-glutamate (R13097, EC 5.1.1.25). Catalysed by L-Ala-D/L-Glu epimerase / N-acetyl-D-glutamate racemase: KR76_06145.
L-Glutamate <=> D-Glutamate (R00260, EC 5.1.1.3). Catalysed by glutamate racemase: KR76_08185.
D-Phenylalanine => Phenylpyruvate. D-Phenylalanine + H2O + Quinone <=> Phenylpyruvate + Ammonia + Hydroquinone (R01374, EC 1.4.5.1). Catalysed by D-amino-acid dehydrogenase: KR76_20960.
LL-2,6-Diaminoheptanedioate <=> meso-2,6-Diaminoheptanedioate (R02735, EC 5.1.1.7). Catalysed by diaminopimelate epimerase: KR76_05710.
meso-2,6-Diaminoheptanedioate => L-Lysine. meso-2,6-Diaminoheptanedioate <=> L-Lysine + CO2 (R00451, EC 4.1.1.20). Catalysed by diaminopimelate decarboxylase: KR76_10385.
